Cell cycle organisation > DNA replication > elongation > DNA polymerase delta complex > component POLD3
Oryza sativa ssp. indica, MapMan bin assignment (PLAZA 5.0)

Identifier: 13.2.3.2.3
Parent bin: Cell cycle organisation > DNA replication > elongation > DNA polymerase delta complex

Genes assigned to this bin (1):
- OsR498G0100370600.01
